Iron-sulfur cluster biosynthesis in Geoalkalibacter subterraneus

Class: Cofactor biosynthesis. Proteins placed by automatic annotation (unreviewed entries).

Member: cysteine desulfurase (EC 2.8.1.7). Genes: iscS (GSUB_11465, A0A0B5FTY7)
  (sulfur carrier)-H + L-cysteine = (sulfur carrier)-SH + L-alanine [RHEA:43892]
